Urate degradation in Acanthaster planci

Class: Purine metabolism. Proteins placed by automatic annotation (unreviewed entries).

Sub-pathway: (S)-allantoin from urate
Step 1 of 3: factor independent urate hydroxylase (EC 1.7.3.3). Genes: LOC110981412 (A0A8B7YN20), LOC110981429 (A0A8B7YN53)
  urate + O2 + H2O = 5-hydroxyisourate + H2O2 [RHEA:21368]
Step 3 of 3: 2-oxo-4-hydroxy-4-carboxy-5-ureidoimidazoline decarboxylase (EC 4.1.1.97). Genes: LOC110990366 (A0A8B7ZZU9)
  5-hydroxy-2-oxo-4-ureido-2,5-dihydro-1H-imidazole-5-carboxylate + H(+) = (S)-allantoin + CO2 [RHEA:26301]
